Organism: Physcomitrium patens
Source: MapMan bin assignment (PLAZA 5.0)

Tyrosyl sulfotransferase (1):
- LOC112293313 (protein-tyrosine sulfotransferase)

MapMan bin: Protein modification > tyrosine sulfation
Identifier: 18.6
Parent bin: Protein modification
Child terms with annotated genes: Protein modification > tyrosine sulfation > tyrosyl protein sulfotransferase (1)
